One subsystem of 2751154.3 (emmamglass/ProbioticsAndWomensHealth), a genome-scale metabolic model of Solibaculum mannosilyticum: 36 reactions and 15 genes.
The model file names no subsystems; reactions are grouped by the subsystem or pathway that their identifiers have in BiGG, VMH, KEGG or MetaCyc, so a group may be only a fragment of its pathway.
The model names genes by KEGG entries, such as ccel:CCDG5_2079. These are probably homologs, not this organism's own genes.

- H2O + Octanoyl-ACP <=> octanoate + H+ + ACP in the cytosol. Fatty-Acyl-Acp Hydrolase (N-C8:0) (EC 3.1.2.-, 3.1.2.14), encoded by ccel:CCDG5_2079.
- Butyryl-ACP + Malonyl-acyl-carrierprotein- <=> 3-Oxohexanoyl-[acp] + ACP + CO2 in the cytosol. 3-oxo-hexanoyl-[acyl-carrier protein] synthase (EC 2.3.1.179, 2.3.1.180, 2.3.1.41), encoded by cbn:CbC4_0050.
- D-3-Hydroxyhexanoyl-[acp] + NADP <=> NADPH + 3-Oxohexanoyl-[acp] in the cytosol. 3-Hydroxyhexanoyl-[Acyl-Carrier Protein] Reductase (EC 1.1.1.100, 2.3.1.85, 2.3.1.86), encoded by dwd:DSCW_59060 or bhl:Bache_1116 or cce:Ccel_2089.
- Myristoyl-ACP + Malonyl-acyl-carrierprotein- <=> 3-oxohexadecanoyl-acp + CO2 + ACP in the cytosol. 3-oxoacyl-[acyl-carrier-protein] synthase (EC 2.3.1.179, 2.3.1.180, 2.3.1.41), encoded by cbn:CbC4_0050.
- R-3-hydroxypalmitoyl-acyl-carrierprotein- + NADP + 2 H+ <=> NADPH + 3-oxohexadecanoyl-acp in the cytosol. (3R)-3-Hydroxypalmitoyl-[acyl-carrier-protein]:NADP+ oxidoreductase (EC 1.1.1.100, 2.3.1.85, 2.3.1.86), encoded by dwd:DSCW_59060 or bhl:Bache_1116 or cce:Ccel_2089.
- Octanoyl-ACP + Malonyl-acyl-carrierprotein- <=> 3-oxodecanoyl-acp + CO2 + ACP in the cytosol. 3-oxo-decanoyl-[acyl-carrier protein] synthase (EC 2.3.1.179, 2.3.1.180, 2.3.1.41), encoded by cbn:CbC4_0050.
- (R)-3-Hydroxydecanoyl-[acyl-carrier protein] + NADP <=> NADPH + H+ + 3-oxodecanoyl-acp in the cytosol. (3R)-3-Hydroxydecanoyl-[acyl-carrier-protein]:NADP+ oxidoreductase (EC 1.1.1.100, 2.3.1.85, 2.3.1.86), encoded by dwd:DSCW_59060 or bhl:Bache_1116 or cce:Ccel_2089.
- Dodecanoyl-ACP + Malonyl-acyl-carrierprotein- <=> 3-oxotetradecanoyl-acp + CO2 + ACP in the cytosol. Beta-Ketoacyl-Acp Synthetase (EC 2.3.1.179, 2.3.1.180, 2.3.1.41), encoded by cbn:CbC4_0050.
- HMA + NADP <=> NADPH + 3-oxotetradecanoyl-acp in the cytosol. 3-Oxo-Meristoyl-[Acyl-Carrier Protein] Reductase (EC 1.1.1.100, 2.3.1.85, 2.3.1.86), encoded by dwd:DSCW_59060 or bhl:Bache_1116 or cce:Ccel_2089.
- Hexanoyl-ACP + H+ + Malonyl-acyl-carrierprotein- <=> 3-oxooctanoyl-acp + CO2 + ACP in the cytosol. 3-oxo-octanoyl-[acyl-carrier protein] synthase (EC 2.3.1.179, 2.3.1.180, 2.3.1.41), encoded by cbn:CbC4_0050.
- (R)-3-Hydroxyoctanoyl-[acyl-carrier protein] + NADP <=> NADPH + H+ + 3-oxooctanoyl-acp in the cytosol. (3R)-3-Hydroxyoctanoyl-[acyl-carrier-protein]:NADP+ oxidoreductase (EC 1.1.1.100, 2.3.1.85, 2.3.1.86), encoded by dwd:DSCW_59060 or bhl:Bache_1116 or cce:Ccel_2089.
- Acetyl-ACP + Malonyl-acyl-carrierprotein- <=> Acetoacetyl-ACP + CO2 + ACP in the cytosol. Acetoacetyl-[Acyl-Carrier Protein] Synthase (EC 2.3.1.179, 2.3.1.180, 2.3.1.41), encoded by cbn:CbC4_0050.
- (R)-3-Hydroxybutanoyl-[acyl-carrier protein] + NADP <=> NADPH + Acetoacetyl-ACP in the cytosol. (3R)-3-Hydroxybutanoyl-[acyl-carrier protein]:NADP+ oxidoreductase (EC 1.1.1.100, 2.3.1.85, 2.3.1.86), encoded by dwd:DSCW_59060 or bhl:Bache_1116 or cce:Ccel_2089.
- Decanoyl-ACP + Malonyl-acyl-carrierprotein- <=> 3-oxododecanoyl-acp + CO2 + ACP in the cytosol. 3-oxo-dodecanoyl-[acyl-carrier protein] synthase (EC 2.3.1.179, 2.3.1.180, 2.3.1.41), encoded by cbn:CbC4_0050.
- D-3-Hydroxydodecanoyl-[acp] + NADP <=> NADPH + 3-oxododecanoyl-acp in the cytosol. 3-Oxo-Dodecanoyl-[Acyl-Carrier Protein] Reductase (EC 1.1.1.100, 2.3.1.85, 2.3.1.86), encoded by dwd:DSCW_59060 or bhl:Bache_1116 or cce:Ccel_2089.
- hexadecanoyl-acp + H+ + Malonyl-acyl-carrierprotein- <=> 3-Oxostearoyl-[acp] + CO2 + ACP in the cytosol. 3-Oxoacyl-[Acyl-Carrier-Protein] Synthase Homolog (EC 2.3.1.-, 2.3.1.179, 2.3.1.41), encoded by cbn:CbC4_0050.
- Malonyl-CoA + H+ + ACP <=> CoA + Malonyl-acyl-carrierprotein- in the cytosol. FabD (EC 2.3.1.39, 2.3.1.85, 2.3.1.86), encoded by abut:Ami103574_14890.
- H2O + Decanoyl-ACP <=> Decanoate + H+ + ACP in the cytosol. Fatty-Acyl-Acp Hydrolase (N-C10:0) (EC 3.1.2.-, 3.1.2.14), encoded by ccel:CCDG5_2079.
- H2O + Dodecanoyl-ACP <=> ddca + H+ + ACP in the cytosol. 3.1.2.21-RXN (EC 3.1.2.14), encoded by ccel:CCDG5_2079.
- H2O + hexadecanoyl-acp <=> Palmitate + ACP in the cytosol. Oleoyl-[acyl-carrier-protein] hydrolase (EC 2.3.1.85, 3.1.2.14), no gene assigned.
- Palmitate + ATP + CoA => Palmitoyl-CoA + PPi + AMP + H+ in the cytosol. Acyl-Coenzyme A Ligase (EC 6.2.1.3), encoded by mla:Mlab_1230 or bgm:CAL15_20670 or bli:BL01325.
- NAD + Butyryl-ACP <=> But-2-enoyl-[acyl-carrier protein] + NADH + 2 H+ in the cytosol. 2enoyl-acp reductase (c4:0) (EC 1.3.1.9, 2.3.1.86), encoded by cbn:CbC4_0047.
- (R)-3-Hydroxybutanoyl-[acyl-carrier protein] <=> H2O + But-2-enoyl-[acyl-carrier protein] in the cytosol. Crotonoyl-[Acyl-Carrier-Protein] Hydratase (EC 4.2.1.58), encoded by esr:ES1_25780.
- NAD + Myristoyl-ACP <=> (2E)-Tetradecenoyl-[acp] + NADH + 2 H+ in the cytosol. C-acyltransferase(decarboxylating, oxoacyl- and enoyl-reducing) (EC 1.3.1.9, 2.3.1.86), encoded by cbn:CbC4_0047.
- HMA <=> H2O + (2E)-Tetradecenoyl-[acp] in the cytosol. Fatty-Acid Synthase (EC 2.3.1.85, 2.3.1.86, 4.2.1.59), encoded by esr:ES1_25780.
- NAD + Dodecanoyl-ACP <=> (2E)-Dodecenoyl-[acp] + NADH + 2 H+ in the cytosol. Trans Dodec-2-Enoyl-[Acp] Reductase (EC 1.3.1.9, 2.3.1.86), encoded by cbn:CbC4_0047.
- D-3-Hydroxydodecanoyl-[acp] <=> H2O + (2E)-Dodecenoyl-[acp] in the cytosol. Fatty-Acid Synthase (EC 2.3.1.85, 2.3.1.86, 4.2.1.58), encoded by esr:ES1_25780.
- NAD + hexadecanoyl-acp <=> (2E)-Hexadecenoyl-[acp] + NADH + H+ in the cytosol. 2enoyl-acp reductase (c16:0) (EC 1.3.1.9, 2.3.1.86), encoded by cbn:CbC4_0047.
- 2 H+ + R-3-hydroxypalmitoyl-acyl-carrierprotein- <=> H2O + (2E)-Hexadecenoyl-[acp] in the cytosol. Fatty-Acid Synthase (EC 2.3.1.85, 2.3.1.86, 4.2.1.61), encoded by esr:ES1_25780.
- NAD + Octanoyl-ACP <=> (2E)-Octenoyl-[acp] + NADH + H+ in the cytosol. Trans Oct-2-Enoyl-[Acp] Reductase (EC 1.3.1.9, 2.3.1.86), encoded by cbn:CbC4_0047.
- (R)-3-Hydroxyoctanoyl-[acyl-carrier protein] <=> H2O + (2E)-Octenoyl-[acp] in the cytosol. Fatty-Acid Synthase (EC 2.3.1.85, 2.3.1.86, 4.2.1.58), encoded by esr:ES1_25780.
- NAD + Decanoyl-ACP <=> (2E)-Decenoyl-[acp] + NADH + 2 H+ in the cytosol. 2enoyl-acp reductase (c10:0) (EC 1.3.1.9, 2.3.1.86), encoded by cbn:CbC4_0047.
- (R)-3-Hydroxydecanoyl-[acyl-carrier protein] <=> H2O + H+ + (2E)-Decenoyl-[acp] in the cytosol. Fatty-Acid Synthase (EC 2.3.1.85, 2.3.1.86, 4.2.1.58), encoded by esr:ES1_25780.
- NAD + Hexanoyl-ACP <=> (2E)-Hexenoyl-[acp] + NADH + H+ in the cytosol. Trans Hex-2-Enoyl-[Acp]-Reductase (EC 1.3.1.9, 2.3.1.86), encoded by cbn:CbC4_0047.
- D-3-Hydroxyhexanoyl-[acp] <=> H2O + (2E)-Hexenoyl-[acp] in the cytosol. Fatty-Acid Synthase (EC 2.3.1.85, 2.3.1.86, 4.2.1.58), encoded by esr:ES1_25780.
- ATP + Acetyl-CoA + H2CO3 => ADP + Phosphate + H+ + Malonyl-CoA in the cytosol. ACCOACr (EC 6.4.1.2), encoded by baco:OXB_2751 or csq:CSCA_4177 or cck:Ccar_20415 or cac:CA_C3570.

Subsystem: Fatty acid biosynthesis